Organism: Lonicera japonica
Source: MapMan bin assignment (PLAZA 5.0)

Genes assigned to this bin (1):
- Lj6C614G9

MapMan bin: Amino acid metabolism > biosynthesis > aspartate family > aspartate-derived amino acids > isoleucine > dihydroxy-acid dehydratase
Identifier: 4.1.2.2.8.5
Parent bin: Amino acid metabolism > biosynthesis > aspartate family > aspartate-derived amino acids > isoleucine
